Organism: Citrus x clementina. Proteins placed by automatic annotation (unreviewed entries).

Sub-pathway: putrescine from L-ornithine
Step 1 of 1: ornithine decarboxylase (EC 4.1.1.17). Genes: CICLE_v10031824mg (V4SQ40), CICLE_v10020253mg (V4U1H5)
  L-ornithine + H(+) = putrescine + CO2 [RHEA:22964]

Pathway: putrescine biosynthesis via L-ornithine pathway (amine and polyamine biosynthesis) in Citrus x clementina.
